Organism: Desulforamulus aeronauticus DSM 10349. Proteins placed by automatic annotation (unreviewed entries).

Member: phosphate propanoyltransferase (EC 2.3.1.222). Genes: SAMN02745123_03482 (A0A1M6W553), SAMN02745123_03550 (A0A1M6WAN0)
  propanoyl-CoA + phosphate = propanoyl phosphate + CoA [RHEA:28046]

Pathway: 1,2-propanediol degradation (polyol metabolism) in Desulforamulus aeronauticus DSM 10349.
